# RNA degradation - Prescottella soli
KEGG pathway psow03018
Organism: Prescottella soli (Prokaryotes > Bacteria > Actinomycetota > Prescottella)
Projected from a reference pathway through KEGG orthologs, so not all of it need apply to this organism.
Only part of this genome's gene assignments is listed here.
Class: Genetic Information Processing > Folding, sorting and degradation

[Genes]
* eno (ABI214_06870): enolase 1/2/3 [K01689; EC 4.2.1.11]
* rho (ABI214_05245): transcription termination factor Rho [K03628]
* ABI214_23610: DEAD/DEAH box helicase [K03654; EC 5.6.2.4]
* dnaK (ABI214_17915): molecular chaperone DnaK [K04043]
* groL (ABI214_18690): chaperonin GroEL [K04077; EC 5.6.1.7]
* groL (ABI214_20565): chaperonin GroEL [K04077; EC 5.6.1.7]
